Gut microbiome atlas model msp_1370: D-Alanine metabolism
Organism: unclassified RF39 Mollicutes (metagenomic species pangenome msp_1370)
3 reactions.
The model file names no subsystems; reactions are grouped by the subsystem or pathway that their identifiers have in BiGG, VMH, KEGG or MetaCyc, so a group may be only a fragment of its pathway.

1. L-Alanine racemase (rxn00283), EC 5.1.1.1
   L-Alanine <-> D-Alanine  (cytosol)

2. D-AlanineD-Alanine ligase (ADP-forming) (rxn00851), EC 6.3.2.4
   ATP + 2 D-Alanine -> ADP + Phosphate + H+ + Ala-Ala  (cytosol)

3. D-Alanine:poly(ribitol phosphate) ligase (AMP-forming) (rxn06227), EC 6.1.1.13
   ATP + D-Alanine + (Ribitol phosphate)n <-> PPi + AMP + O-D-Alanyl-poly(ribitol phosphate)  (cytosol)